Pathway: Monobactam biosynthesis - Acetobacter oryzoeni
KEGG pathway aoy00261
Organism: Acetobacter oryzoeni (Prokaryotes > Bacteria > Alphaproteobacteria > Acetobacter)
Projected from a reference pathway through KEGG orthologs, so not all of it need apply to this organism.
Class: Metabolism > Biosynthesis of other secondary metabolites

## Reactions
* L-Aspartate => 4-Phospho-L-aspartate. ATP + L-Aspartate <=> ADP + 4-Phospho-L-aspartate (R00480, EC 2.7.2.4). Catalysed by aspartate kinase: EOV40_005190.
* Sulfate => Adenylyl sulfate. ATP + Sulfate <=> Diphosphate + Adenylyl sulfate (R00529, EC 2.7.7.4). Catalysed by bifunctional enzyme CysN/CysC: cysC (EOV40_005375); sulfate adenylyltransferase subunit 2: EOV40_005370.
* Pyruvate + L-Aspartate 4-semialdehyde => (2S,4S)-4-Hydroxy-2,3,4,5-tetrahydrodipicolinate. L-Aspartate 4-semialdehyde + Pyruvate <=> (2S,4S)-4-Hydroxy-2,3,4,5-tetrahydrodipicolinate + H2O (R10147, EC 4.3.3.7). Catalysed by 4-hydroxy-tetrahydrodipicolinate synthase: EOV40_005480.
* (2S,4S)-4-Hydroxy-2,3,4,5-tetrahydrodipicolinate => 2,3,4,5-Tetrahydrodipicolinate. 2,3,4,5-Tetrahydrodipicolinate + NAD+ + H2O <=> (2S,4S)-4-Hydroxy-2,3,4,5-tetrahydrodipicolinate + NADH + H+ (R04198, EC 1.17.1.8). Catalysed by 4-hydroxy-tetrahydrodipicolinate reductase: EOV40_001485.
* (2S,4S)-4-Hydroxy-2,3,4,5-tetrahydrodipicolinate => 2,3,4,5-Tetrahydrodipicolinate. 2,3,4,5-Tetrahydrodipicolinate + NADP+ + H2O <=> (2S,4S)-4-Hydroxy-2,3,4,5-tetrahydrodipicolinate + NADPH + H+ (R04199, EC 1.17.1.8). Catalysed by 4-hydroxy-tetrahydrodipicolinate reductase: EOV40_001485.

## Other genes on the map
* EOV40_000365: aspartate-semialdehyde dehydrogenase [K00133; EC 1.2.1.11]
